AGORA2 Veillonella sp 3 1 44: Glycine, serine, alanine, and threonine metabolism
Organism: Veillonella sp 3 1 44
12 reactions and 10 genes.

reaction | equation | compartment | EC | gene rule | PMID
AOBUTDs: L-2-amino-3-oxobutanoate decarboxylation (spontaneous) | L-2-amino-3-oxobutanoic acid + proton => ammonioacetone + Carbon dioxide | cytosol | 1.1.1.381 | - | -
APPLDH: aminopropanol dehydrogenase | ammonioacetone + proton + Nicotinamide adenine dinucleotide - reduced => 1-Aminopropan-2-ol + Nicotinamide adenine dinucleotide | cytosol | 1.1.1.75 | - | -
ASPKi: aspartate kinase, irreversible | L-aspartate + ATP => 4-Phospho-L-aspartate + ADP | cytosol | - | 457416.3.514.peg | -
ASAD: aspartate-semialdehyde dehydrogenase | L-Aspartate 4-semialdehyde + Nicotinamide adenine dinucleotide phosphate + hydrogenphosphate <=> 4-Phospho-L-aspartate + proton + Nicotinamide adenine dinucleotide phosphate - reduced | cytosol | 1.2.1.11 | 457416.3.319_2.peg | -
GCCc: glycine-cleavage complex | Dihydrolipolprotein + Nicotinamide adenine dinucleotide => proton + Lipoylprotein + Nicotinamide adenine dinucleotide - reduced | cytosol | 1.8.1.4 | 457416.3.peg.1737 | -
GHMT2r: Glycine Hydroxymethyltransferase, Reversible | L-serine + 5,6,7,8-Tetrahydrofolate <=> Glycine + Water + 5,10-Methylenetetrahydrofolate | cytosol | 2.1.2.1 | 457416.3.481.peg | -
HSDx: homoserine dehydrogenase (NADH) | L-homoserine + Nicotinamide adenine dinucleotide <=> L-Aspartate 4-semialdehyde + proton + Nicotinamide adenine dinucleotide - reduced | cytosol | 1.1.1.3 | 457416.3.289.peg | -
HSDy: homoserine dehydrogenase (NADPH) | L-homoserine + Nicotinamide adenine dinucleotide phosphate <=> L-Aspartate 4-semialdehyde + proton + Nicotinamide adenine dinucleotide phosphate - reduced | cytosol | 1.1.1.3 | 457416.3.289.peg | -
HSK: homoserine kinase | ATP + L-homoserine => ADP + proton + O-phosphonato-L-homoserine(2-) | cytosol | 2.7.1.39 | 457416.3.290_6.peg | -
THRS: Threonine Synthase | Water + O-phosphonato-L-homoserine(2-) => hydrogenphosphate + L-threonine | cytosol | 4.2.3.1 | 457416.3.676.peg | -
THRD_L: L-Threonine Deaminase | L-threonine => 2-Oxobutanoate + Ammonium | cytosol | 4.3.1.19 | 457416.3.1207_2.peg | -
PGCDr: 3-Phospho-D-glycerateNAD+ 2-oxidoreductase | 3-Phospho-D-glycerate + Nicotinamide adenine dinucleotide <=> 3-phosphonatooxypyruvate(3-) + proton + Nicotinamide adenine dinucleotide - reduced | cytosol | 1.1.1.95 | 457416.3.1467.peg or 457416.3.672.peg | -